Selenocysteinyl-tRNA(Sec) biosynthesis in Stappia indica

Class: Aminoacyl-tRNA biosynthesis. Proteins placed by automatic annotation (unreviewed entries).

Sub-pathway: L-seryl-tRNA(Sec) from L-serine and tRNA(Sec)
Step 1 of 1: serine--tRNA ligase (EC 6.1.1.11). Genes: serS (SAMN05421512_10414, A0A285SBC3)
  tRNA(Sec) + L-serine + ATP = L-seryl-tRNA(Sec) + AMP + diphosphate + H(+) [RHEA:42580]
  tRNA(Ser) + L-serine + ATP = L-seryl-tRNA(Ser) + AMP + diphosphate + H(+) [RHEA:12292]
